Murein Biosynthesis in Marinilactibacillus psychrotolerans DSM 19582
Subsystem of EMBL GEMs Marinilactibacillus psychrotolerans DSM 19582, a genome-scale metabolic model of Marinilactibacillus psychrotolerans DSM 19582. It holds 3 reactions and 3 genes.
The model file names no subsystems; reactions are grouped by the subsystem or pathway that their identifiers have in BiGG, VMH, KEGG or MetaCyc, so a group may be only a fragment of its pathway.

reaction | equation | compartment | EC | gene rule | PMID
Murein polymerizing transglycosylase | 2 Undecaprenyl-diphospho-N-acetylmuramoyl-(N-acetylglucosamine)-L-ala-D-glu-meso-2,6-diaminopimeloyl-D-ala-D-ala [cytosol] -> 2 H+ [cytosol] + 2 Undecaprenyl diphosphate [cytosol] + Two linked disacharide pentapeptide murein units (uncrosslinked, middle of chain) [periplasm] | several | - | WP_091759605.1 or WP_091759676.1 | -
Murein D,D-carboxypeptidase (murein5p5p) (periplasm) | H2O + Two linked disacharide pentapeptide murein units (uncrosslinked, middle of chain) -> D-Alanine + Two linked disacharide pentapeptide and tetrapeptide murein units (uncrosslinked, middle of chain) | periplasm | 3.4.16.4 | MPS01_RS02665 [WP_091762886_1] | -
Murein D,D-carboxypeptidase (murein5p4p) (periplasm) | H2O + Two linked disacharide pentapeptide and tetrapeptide murein units (uncrosslinked, middle of chain) -> D-Alanine + Two linked disacharide tetrapeptide murein units (uncrosslinked, middle of chain) | periplasm | 3.4.16.4 | MPS01_RS02665 [WP_091762886_1] | -